Riboflavin biosynthesis in Alloalcanivorax dieselolei B5

Class: Cofactor biosynthesis. Proteins placed by automatic annotation (unreviewed entries).

Sub-pathway: 2-hydroxy-3-oxobutyl phosphate from D-ribulose 5-phosphate
Step 1 of 1: 3,4-dihydroxy-2-butanone-4-phosphate synthase (EC 4.1.99.12). Genes: dhbP (B5T_00861, K0C9B9)
  D-ribulose 5-phosphate = (2S)-2-hydroxy-3-oxobutyl phosphate + formate + H(+) [RHEA:18457]

Sub-pathway: 5-amino-6-(D-ribitylamino)uracil from GTP
Step 2 of 4: diaminohydroxyphosphoribosylaminopyrimidine deaminase (EC 3.5.4.26); 5-amino-6-(5-phosphoribosylamino)uracil reductase (EC 1.1.1.193). Genes: ribD (B5T_00818, K0CBQ4)
  2,5-diamino-6-hydroxy-4-(5-phosphoribosylamino)-pyrimidine + H2O + H(+) = 5-amino-6-(5-phospho-D-ribosylamino)uracil + NH4(+) [RHEA:21868]
  5-amino-6-(5-phospho-D-ribitylamino)uracil + NADP(+) = 5-amino-6-(5-phospho-D-ribosylamino)uracil + NADPH + H(+) [RHEA:17845]

Sub-pathway: riboflavin from 2-hydroxy-3-oxobutyl phosphate and 5-amino-6-(D-ribitylamino)uracil
Step 1 of 2: 6,7-dimethyl-8-ribityllumazine synthase (EC 2.5.1.78). Genes: ribH (B5T_00752, K0CBZ8), ribH (B5T_00862, K0CC84)
  (2S)-2-hydroxy-3-oxobutyl phosphate + 5-amino-6-(D-ribitylamino)uracil = 6,7-dimethyl-8-(1-D-ribityl)lumazine + phosphate + 2 H2O + H(+) [RHEA:26152]
